Oxidative Phosphorylation in Bifidobacterium subtile LMG 11597
Subsystem of EMBL GEMs Bifidobacterium subtile LMG 11597, a genome-scale metabolic model of Bifidobacterium subtile LMG 11597. It holds 11 reactions and 10 genes.
The model file names no subsystems; reactions are grouped by the subsystem or pathway that their identifiers have in BiGG, VMH, KEGG or MetaCyc, so a group may be only a fragment of its pathway.

1. Calcium transport via ABC system, EC 3.6.3.8
   ATP [cytosol] + H2O [cytosol] + Calcium [extracellular space] -> ADP [cytosol] + Calcium [cytosol] + H+ [cytosol] + Phosphate [cytosol]
   Genes: WP_024463871.1 or WP_024464595.1

2. Cytochrome oxidase bo3 (ubiquinol-8: 4 protons) (periplasm)
   4 H+ [cytosol] + 0.5 O2 [cytosol] + Ubiquinol-8 [cytosol] -> H2O [cytosol] + Ubiquinone-8 [cytosol] + 4 H+ [periplasm]

3. Dimethyl sulfoxide reductase (Demethylmenaquinol 8)
   2-Demethylmenaquinol 8 [cytosol] + Dimethyl sulfoxide [extracellular space] -> 2-Demethylmenaquinone 8 [cytosol] + Dimethyl sulfide [extracellular space] + H2O [extracellular space]

4. Glucose dehydrogenase (ubiquinone-8 as acceptor) (periplasm)
   Ubiquinone-8 [cytosol] + D-Glucose [periplasm] + H2O [periplasm] -> Ubiquinol-8 [cytosol] + D-Gluconate [periplasm] + H+ [periplasm]
   Genes: WP_024463811.1

5. NADPH Quinone Reductase (Ubiquinone-8)
   H+ + NADPH + Ubiquinone-8 -> NADP+ + Ubiquinol-8  (cytosol)
   Genes: WP_024463155.1

6. NAD transhydrogenase, EC 1.6.1.3
   NAD+ + NADPH -> NADH + NADP+  (cytosol)
   Genes: WP_024463006.1 and WP_024463007.1

7. Pyruvate oxidase
   H2O + Pyruvate + Ubiquinone-8 -> Acetate + CO2 + Ubiquinol-8  (cytosol)
   Genes: WP_024464369.1

8. QRr
   H+ + NADPH + Ubiquinone -> NADP+ + Ubiquinol  (cytosol)
   Genes: WP_024463155.1

9. NAD(P) transhydrogenase, EC 1.6.1.1
   NADH [cytosol] + NADP+ [cytosol] + 2 H+ [extracellular space] -> 2 H+ [cytosol] + NAD+ [cytosol] + NADPH [cytosol]
   Genes: WP_024463006.1 and WP_024463007.1

10. NAD(P) transhydrogenase (periplasm), EC 1.6.1.1
   NADH [cytosol] + NADP+ [cytosol] + 2 H+ [periplasm] -> 2 H+ [cytosol] + NAD+ [cytosol] + NADPH [cytosol]
   Genes: WP_024463006.1 and WP_024463007.1

11. Thioredoxin reductase (NADPH), EC 1.8.1.9
   H+ + NADPH + Oxidized thioredoxin -> NADP+ + Reduced thioredoxin  (cytosol)
   Genes: WP_024462630.1 or WP_024462653.1 or WP_024464446.1